L-histidine biosynthesis in Hoylesella buccalis ATCC 35310

Class: Amino-acid biosynthesis. Proteins placed by automatic annotation (unreviewed entries).

Sub-pathway: L-histidine from 5-phospho-alpha-D-ribose 1-diphosphate
Step 7 of 9: histidinol-phosphate transaminase (EC 2.6.1.9). Genes: hisC (HMPREF0650_0696, D1W2S6)
  L-histidinol phosphate + 2-oxoglutarate = 3-(imidazol-4-yl)-2-oxopropyl phosphate + L-glutamate [RHEA:23744]
